Iron uptake and transport in root vascular system

Organism: Oryza meridionalis
Source: Plant Reactome R-OME-9025727; GO: iron ion transport (GO:0006826)

Inferred computationally, by protein orthology, from the curated rice pathway; names of forms and residue numbers follow that pathway's proteins.

Parent pathway: Response to iron deficiency

Steps (the source gives no order; links and order are inferred where one step's product is used by another), forming a cycle whose starting point here is arbitrary:

Step 1. Fe(III)-DMA influx through YSL15 membrane transporter
Equation: Fe(III)-DMA [extracellular region] => Fe(III)-DMA [cytosol]
Where:
  Fe(III)-DMA = complex of 2'-deoxymugineic acid, Fe3+
Next: step 2

Step 2. Export of Fe(III)-DMA from xylem cell to extracellular space
Equation: Fe(III)-DMA [cytosol] => Fe(III)-DMA [extracellular region]
Next: step 1, step 3

Step 3. Import of Fe(III)-DMA from extracellular space to phloem cell
Equation: Fe(III)-DMA [extracellular region] => Fe(III)-DMA [cytosol]
Next: step 2

Step 4. Export of Fe(II)-NA from xylem cell to extracellular space
Equation: Fe(II)-NA [cytosol] => Fe(II)-NA [extracellular region]
Where:
  Fe(II)-NA = complex of nicotianamine, Fe2+
  nicotianamine = (S,S,S)-nicotianamine
Next: step 5

Step 5. Import of Fe(II)-NA from extracelluar space to phloem cell
Equation: Fe(II)-NA [extracellular region] => Fe(II)-NA [cytosol]
Catalyst: OMERI02G25500 [plasma membrane], iron-nicotianamine transmembrane transporter activity
Next: step 4

Step 6. DMA efflux mediated by TOM2
Equation: 2'-deoxymugineic acid [cytosol] => 2'-deoxymugineic acid [extracellular region]
Catalyst: OMERI11G02500 [plasma membrane], transmembrane transporter activity
Follows, from another pathway: Synthesis of DMA (in Mugineic acid biosynthesis)

Participating genes (2): OMERI02G25500, OMERI11G02500